Streptomycin biosynthesis - Actinobacillus suis ATCC 33415
KEGG pathway ass00521
Organism: Actinobacillus suis ATCC 33415 (Prokaryotes > Bacteria > other Gammaproteobacteria > Actinobacillus)
Genes are placed on KEGG's reference pathway by orthology. The organism may not use every step.
Class: Metabolism > Biosynthesis of other secondary metabolites

Streptomycin is an aminocyclitol-aminoglycoside antibiotic produced by Streptomyces griseus. Streptomycin consists of aminocyclitol (streptidine), 6-deoxyhexose (streptose), and N-methyl-L-glucosamine moieties, which are formed by independent biosynthetic pathways. All of the moieties are derived from D-glucose. The streptidine moiety is synthesized via myo-inositol, which is then oxidized at C-1 and transaminated to give scyllo-inosamine. After phosphorylation, the compound is transamidinated by arginine. The same procedure is repeated at the C-3 position. The streptose moiety is made from D-glucose via a dTDP-glucose pathway. The exact biosynthetic route for the N-methyl-L-glucosamine moiety is unknown, though the biosynthetic gene cluster have been proposed.

dTDP-L-Rha biosynthesis, Glc-1P => dTDP-L-Rha (module M00793, partly present)
1) D-Glucose 1-phosphate => dTDP-glucose. dTTP + D-Glucose 1-phosphate <=> Diphosphate + dTDP-glucose (R02328, EC 2.7.7.24). Catalysed by glucose-1-phosphate thymidylyltransferase: ASU1_10625.
2) dTDP-glucose => dTDP-4-oxo-6-deoxy-D-glucose. dTDP-glucose <=> dTDP-4-oxo-6-deoxy-D-glucose + H2O (R06513, EC 4.2.1.46). Catalysed by dTDP-glucose 4,6-dehydratase: ASU1_10620.
3) dTDP-4-oxo-6-deoxy-D-glucose => dTDP-4-dehydro-beta-L-rhamnose. Reaction R06514. No gene is listed for this step.
4) dTDP-4-dehydro-beta-L-rhamnose => dTDP-L-rhamnose. Reaction R02777. No gene is listed for this step.

Further reactions
* 1D-myo-Inositol 3-phosphate => myo-Inositol. 1D-myo-Inositol 3-phosphate + H2O <=> myo-Inositol + Orthophosphate (R01187, EC 3.1.3.25). Catalysed by myo-inositol-1(or 4)-monophosphatase: ASU1_06150.

Compounds on the reference map, across all species
D-Glucose; D-Glucose 6-phosphate; D-Glucose 1-phosphate; myo-Inositol; Streptomycin; dTDP-4-dehydro-beta-L-rhamnose; 2,4,6/3,5-Pentahydroxycyclohexanone; dTDP-glucose; Streptidine 6-phosphate; Streptomycin 6-phosphate; 1-Amino-1-deoxy-scyllo-inositol; Dihydrostreptomycin 6-phosphate; 1-Amino-1-deoxy-scyllo-inositol 4-phosphate; 1-Guanidino-1-deoxy-scyllo-inositol 4-phosphate; 1D-1-Guanidino-3-amino-1,3-dideoxy-scyllo-inositol; dTDP-L-rhamnose; dTDP-L-dihydrostreptose; 1D-myo-Inositol 3-phosphate; 1-Guanidino-1-deoxy-scyllo-inositol; 1D-1-Guanidino-1-deoxy-3-dehydro-scyllo-inositol; O-(1->4)-alpha-L-Dihydrostreptosyl-streptidine 6-phosphate; NDP-N-methyl-L-glucosamine; N1-Amidinostreptamine 6-phosphate; dTDP-4-oxo-6-deoxy-D-glucose

Related pathways
* Polyketide sugar unit biosynthesis
